One subsystem of EMBL GEMs Rubripirellula obstinata CECT 8602, a genome-scale metabolic model of Rubripirellula obstinata CECT 8602: 23 reactions and 13 genes.
The model file names no subsystems; reactions are grouped by the subsystem or pathway that their identifiers have in BiGG, VMH, KEGG or MetaCyc, so a group may be only a fragment of its pathway.

- Calcium [cytosol] + Sodium [periplasm] ⇌ Sodium [cytosol] + Calcium [periplasm]. Calcium / sodium antiporter (1:1), encoded by WP_068259920.1 or WP_068263220.1.
- H+ [cytosol] + 2 Chloride [periplasm] → 2 Chloride [cytosol] + H+ [periplasm]. Chloride transport out via proton antiport (2:1) (periplasm), no gene assigned.
- ATP [cytosol] + Co2+ [cytosol] + H2O [cytosol] → ADP [cytosol] + H+ [cytosol] + Phosphate [cytosol] + Co2+ [periplasm]. Cobalt (Co+2) ABC transporter (periplasm), encoded by WP_084422344.1.
- Co2+ [cytosol] + H+ [periplasm] → H+ [cytosol] + Co2+ [periplasm]. Cobalt (Co+2) transport out via proton antiport (periplasm), encoded by WP_068258949.1.
- 4 Cu+ + 4 H+ + O2 → 4 Cu2+ + 2 H2O in the periplasm. Cuprous Oxidase (Cu+1) (EC 1.16.3), encoded by WP_068259144.1.
- Cu2+ [periplasm] → Cu2+ [cytosol]. Copper transport in via permease (no H+), no gene assigned.
- ATP [cytosol] + H2O [cytosol] + Fe2+ [periplasm] → ADP [cytosol] + Fe2+ [cytosol] + H+ [cytosol] + Phosphate [cytosol]. Iron (II) transport via ABC system (periplasm), encoded by WP_068262270.1.
- 4 Fe2+ + 4 H+ + O2 → 4 Fe3+ + 2 H2O in the periplasm. Ferroxidase (EC 1.16.3.1), encoded by WP_068259144.1.
- ATP [cytosol] + H2O [cytosol] + Magnesium [periplasm] → ADP [cytosol] + H+ [cytosol] + Magnesium [cytosol] + Phosphate [cytosol]. Magnesium (Mg+2) ABC transporter (ubtake, periplasm) (EC 3.6.3.2), encoded by WP_068267326.1.
- Mn2+ [cytosol] + H+ [periplasm] → H+ [cytosol] + Mn2+ [periplasm]. Manganese (Mn+2) transport out via proton antiport (periplasm), encoded by WP_068258949.1.
- Sodium [cytosol] + H+ [periplasm] → H+ [cytosol] + Sodium [periplasm]. Sodium transport out via proton antiport (cytoplasm to periplasm), encoded by WP_068267469.1.
- Ammonium [periplasm] ⇌ Ammonium [cytosol]. Ammonia reversible transport (periplasm), encoded by WP_084422858.1 (can also be spontaneous).
- H+ [periplasm] + Nitrite [periplasm] ⇌ H+ [cytosol] + Nitrite [cytosol]. Nitrite transport in via proton symport, reversible (periplasm), encoded by WP_068259910.1.
- O2 [periplasm] ⇌ O2 [cytosol]. O2 transport via diffusion (periplasm), spontaneous (no gene).
- H+ [periplasm] + Sulfate [periplasm] → H+ [cytosol] + Sulfate [cytosol]. Sulfate transport in via proton symport (periplasm to cytoplasm), no gene assigned.
- Cadmium [cytosol] + H+ [periplasm] → H+ [cytosol] + Cadmium [periplasm]. Cadmium (Cd+2) transport out via proton antiport (periplasm), encoded by WP_068258949.1.
- Cadmium [periplasm] → Cadmium [cytosol]. Cadmium (+2) transport in via permease (no H+), no gene assigned.
- H+ [periplasm] + Potassium [periplasm] → H+ [cytosol] + Potassium [cytosol]. Potassium transport in via proton symport (periplasm), encoded by WP_068258175.1 or WP_068266507.1.
- Potassium [cytosol] + H+ [periplasm] → H+ [cytosol] + Potassium [periplasm]. Potassium transport out via proton antiport (periplasm), encoded by WP_068264842.1.
- Nickel [cytosol] + H+ [periplasm] → H+ [cytosol] + Nickel [periplasm]. Nickle (Ni+2) transport out via proton antiport (periplasm), encoded by WP_068258949.1.
- Nickel [periplasm] → Nickel [cytosol]. Nickel (+2) transport in via permease (no H+), no gene assigned.
- Zinc [cytosol] + H+ [periplasm] → H+ [cytosol] + Zinc [periplasm]. Zinc (Zn+2) transport out via proton antiport (periplasm), encoded by WP_068258949.1.
- Zinc [periplasm] → Zinc [cytosol]. Zinc transport in via permease (no H+), no gene assigned.

Genes: WP_068259920.1, WP_068263220.1, WP_068258949.1, WP_084422344.1, WP_068259144.1, WP_068262270.1, WP_068258175.1, WP_068266507.1, WP_068264842.1, WP_068267326.1, WP_068267469.1, WP_084422858.1, WP_068259910.1

Subsystem: Inorganic Ion Transport and Metabolism